Thiamine diphosphate biosynthesis in Sphingomonas yantingensis

Class: Cofactor biosynthesis. Proteins placed by automatic annotation (unreviewed entries).

Sub-pathway: thiamine phosphate from 4-amino-2-methyl-5-diphosphomethylpyrimidine and 4-methyl-5-(2-phosphoethyl)-thiazole
Step 1 of 1: thiamine phosphate synthase (EC 2.5.1.3). Genes: thiE (FHR19_000528, A0A7W9AMI5)
  2-(2-carboxy-4-methylthiazol-5-yl)ethyl phosphate + 4-amino-2-methyl-5-(diphosphooxymethyl)pyrimidine + 2 H(+) = thiamine phosphate + CO2 + diphosphate [RHEA:47848]
  4-methyl-5-(2-phosphooxyethyl)-thiazole + 4-amino-2-methyl-5-(diphosphooxymethyl)pyrimidine + H(+) = thiamine phosphate + diphosphate [RHEA:22328]
  2-[(2R,5Z)-2-carboxy-4-methylthiazol-5(2H)-ylidene]ethyl phosphate + 4-amino-2-methyl-5-(diphosphooxymethyl)pyrimidine + 2 H(+) = thiamine phosphate + CO2 + diphosphate [RHEA:47844]

Sub-pathway: thiamine diphosphate from thiamine phosphate
Step 1 of 1: thiamine-phosphate kinase (EC 2.7.4.16). Genes: thiL (FHR19_000144, A0A7W9ALT9)
  thiamine phosphate + ATP = thiamine diphosphate + ADP [RHEA:15913]

Not placed at a step:
Member: phosphomethylpyrimidine synthase (EC 4.1.99.17). Genes: thiC (FHR19_000175, A0A7W9ALW3)
  5-amino-1-(5-phospho-beta-D-ribosyl)imidazole + S-adenosyl-L-methionine = 4-amino-2-methyl-5-(phosphooxymethyl)pyrimidine + CO + 5'-deoxyadenosine + formate + L-methionine + 3 H(+) [RHEA:24840]
Member: thiazole synthase (EC 2.8.1.10). Genes: thiG (FHR19_000477, A0A7W9EGI0)
  [ThiS sulfur-carrier protein]-C-terminal-Gly-aminoethanethioate + 2-iminoacetate + 1-deoxy-D-xylulose 5-phosphate = [ThiS sulfur-carrier protein]-C-terminal Gly-Gly + 2-[(2R,5Z)-2-carboxy-4-methylthiazol-5(2H)-ylidene]ethyl phosphate + 2 H2O + H(+) [RHEA:26297]
Other members. Genes: FHR19_000682 (A0A7W9AN62)
